Organism: Brassica oleracea
Source: MapMan bin assignment (PLAZA 5.0)

Genes assigned to this bin (2):
- BolSC55t61231H
- BolC9t53167H

MapMan bin: RNA processing > RNA modification > mRNA methylation > N6-methyladenosine demethylation > demethylase (ALKBH10)
Identifier: 16.5.8.3.2
Parent bin: RNA processing > RNA modification > mRNA methylation > N6-methyladenosine demethylation
